Organism: Gulosibacter macacae. Proteins placed by automatic annotation (unreviewed entries).

Sub-pathway: (S)-dihydroorotate from bicarbonate
Step 1 of 3: carbamoyl-phosphate synthase (glutamine-hydrolyzing) (EC 6.3.5.5); glutaminase (EC 3.5.1.2). Genes: carA (EG850_05620, A0A3P3VWX1)
  hydrogencarbonate + L-glutamine + 2 ATP + H2O = carbamoyl phosphate + L-glutamate + 2 ADP + phosphate + 2 H(+) [RHEA:18633]
  L-glutamine + H2O = L-glutamate + NH4(+) [RHEA:15889]
Step 1 of 3: carbamoyl-phosphate synthase (glutamine-hydrolyzing) (EC 6.3.5.5); carbamoyl-phosphate synthase (ammonia) (EC 6.3.4.16). Genes: carB (EG850_05615, A0A3P3VXS8)
  hydrogencarbonate + L-glutamine + 2 ATP + H2O = carbamoyl phosphate + L-glutamate + 2 ADP + phosphate + 2 H(+) [RHEA:18633]
  hydrogencarbonate + NH4(+) + 2 ATP = carbamoyl phosphate + 2 ADP + phosphate + 2 H(+) [RHEA:18029]
Step 2 of 3: aspartate carbamoyltransferase (EC 2.1.3.2). Genes: pyrB (EG850_05635, A0A3P3VYY9)
  carbamoyl phosphate + L-aspartate = N-carbamoyl-L-aspartate + phosphate + H(+) [RHEA:20013]
Step 3 of 3: dihydroorotase (EC 3.5.2.3). Genes: pyrC (EG850_05630, A0A3P3VYA8)
  (S)-dihydroorotate + H2O = N-carbamoyl-L-aspartate + H(+) [RHEA:24296]

Sub-pathway: orotate from (S)-dihydroorotate (quinone route)
Step 1 of 1: dihydroorotate dehydrogenase (quinone) (EC 1.3.5.2). Genes: pyrD (EG850_09285, A0A3P3VTZ0)
  (S)-dihydroorotate + a quinone = orotate + a quinol [RHEA:30187]

Sub-pathway: UMP from orotate
Step 1 of 2: orotate phosphoribosyltransferase (EC 2.4.2.10). Genes: pyrE (EG850_06210, A0A3P3W2E1)
  orotidine 5'-phosphate + diphosphate = orotate + 5-phospho-alpha-D-ribose 1-diphosphate [RHEA:10380]
Step 2 of 2: orotidine-5'-phosphate decarboxylase (EC 4.1.1.23). Genes: pyrF (EG850_05610, A0A3P3W377)
  orotidine 5'-phosphate + H(+) = UMP + CO2 [RHEA:11596]

Pathway: UMP biosynthesis via de novo pathway (pyrimidine metabolism) in Gulosibacter macacae.
